Protein lipoylation via endogenous pathway in Propithecus coquereli

Class: Protein modification. Proteins placed by automatic annotation (unreviewed entries).

Sub-pathway: protein N(6)-(lipoyl)lysine from octanoyl-[acyl-carrier-protein]
Step 1 of 2: lipoyl(octanoyl) transferase (EC 2.3.1.181). Genes: ENSPCOG00000018043.1 (A0A2K6FFX4)
  octanoyl-[ACP] + L-lysyl-[protein] = N(6)-octanoyl-L-lysyl-[protein] + holo-[ACP] + H(+) [RHEA:17665]
Step 2 of 2: lipoyl synthase (EC 2.8.1.8). Genes: LIAS (A0A2K6F4A2)
  [[Fe-S] cluster scaffold protein carrying a second [4Fe-4S](2+) cluster] + N(6)-octanoyl-L-lysyl-[protein] + 2 oxidized [2Fe-2S]-[ferredoxin] + 2 S-adenosyl-L-methionine + 4 H(+) = [[Fe-S] cluster scaffold protein] + N(6)-[(R)-dihydrolipoyl]-L-lysyl-[protein] + 4 Fe(3+) + 2 hydrogen sulfide + 2 5'-deoxyadenosine + 2 L-methionine + 2 reduced [2Fe-2S]-[ferredoxin] [RHEA:16585]
